A KEGG organism pathway
Organism: Hydra vulgaris (swiftwater hydra) (Eukaryotes > Animals > other Eumetazoa > Cnidarians)
Genes are placed on KEGG's reference pathway by orthology. The organism may not use every step.

## Reaction sequence 1
(1) Acetyl-CoA + Oxaloacetate <=> Citrate. Citrate + CoA <=> Acetyl-CoA + H2O + Oxaloacetate (R00351, EC 2.3.3.1). Catalysed by citrate synthase: LOC100210073 (100210073).
(2) Citrate <=> Isocitrate. Citrate <=> cis-Aconitate + H2O (R01325, EC 4.2.1.3). Catalysed by aconitate hydratase: LOC100203396 (100203396), LOC100204523 (100204523). Then: Isocitrate <=> cis-Aconitate + H2O (R01900, EC 4.2.1.3). Catalysed by aconitate hydratase: LOC100203396, LOC100204523. Alternatively: Citrate <=> Isocitrate (R01324, EC 4.2.1.3). Catalysed by aconitate hydratase: LOC100203396, LOC100204523.
(3) Isocitrate => 2-Oxoglutarate. Isocitrate + NADP+ <=> Oxalosuccinate + NADPH + H+ (R01899, EC 1.1.1.42). Catalysed by isocitrate dehydrogenase: LOC100208927 (100208927). Then: Oxalosuccinate <=> 2-Oxoglutarate + CO2 (R00268, EC 1.1.1.42). Catalysed by isocitrate dehydrogenase: LOC100208927. Alternatively: Isocitrate + NADP+ <=> 2-Oxoglutarate + CO2 + NADPH + H+ (R00267, EC 1.1.1.42). Catalysed by isocitrate dehydrogenase: LOC100208927. Alternatively: Isocitrate + NAD+ <=> 2-Oxoglutarate + CO2 + NADH + H+ (R00709, EC 1.1.1.41). Catalysed by isocitrate dehydrogenase (NAD+): LOC100203218 (100203218), LOC100204979 (100204979).
(4) 2-Oxoglutarate + Enzyme N6-(lipoyl)lysine => [Dihydrolipoyllysine-residue succinyltransferase] S-succinyldihydrolipoyllysine. 2-Oxoglutarate + Thiamin diphosphate <=> 3-Carboxy-1-hydroxypropyl-ThPP + CO2 (R00621, EC 1.2.4.2). Catalysed by 2-oxoglutarate dehydrogenase E1 component: LOC100203774 (100203774). Then: 3-Carboxy-1-hydroxypropyl-ThPP + Enzyme N6-(lipoyl)lysine <=> [Dihydrolipoyllysine-residue succinyltransferase] S-succinyldihydrolipoyllysine + Thiamin diphosphate (R03316, EC 1.2.4.2). Catalysed by 2-oxoglutarate dehydrogenase E1 component: LOC100203774. Alternatively: 2-Oxoglutarate + Enzyme N6-(lipoyl)lysine <=> [Dihydrolipoyllysine-residue succinyltransferase] S-succinyldihydrolipoyllysine + CO2 (R01700, EC 1.2.4.2). Catalysed by 2-oxoglutarate dehydrogenase E1 component: LOC100203774.
(5) [Dihydrolipoyllysine-residue succinyltransferase] S-succinyldihydrolipoyllysine <=> Succinyl-CoA + Enzyme N6-(dihydrolipoyl)lysine. Succinyl-CoA + Enzyme N6-(dihydrolipoyl)lysine <=> CoA + [Dihydrolipoyllysine-residue succinyltransferase] S-succinyldihydrolipoyllysine (R02570, EC 2.3.1.61). Catalysed by 2-oxoglutarate dehydrogenase E2 component (dihydrolipoamide succinyltransferase): LOC100199340 (100199340).
(6) Enzyme N6-(dihydrolipoyl)lysine <=> Enzyme N6-(lipoyl)lysine. Enzyme N6-(dihydrolipoyl)lysine + NAD+ <=> Enzyme N6-(lipoyl)lysine + NADH + H+ (R07618, EC 1.8.1.4). Catalysed by dihydrolipoyl dehydrogenase: LOC100203520 (100203520).
(7) Succinyl-CoA <=> Succinate. GTP + Succinate + CoA <=> GDP + Orthophosphate + Succinyl-CoA (R00432, EC 6.2.1.4). Catalysed by succinyl-CoA synthetase alpha subunit: LOC100212510 (100212510); succinyl-CoA synthetase beta subunit: LOC100204599 (100204599), LOC100206952 (100206952). Alternatively: ITP + Succinate + CoA <=> IDP + Orthophosphate + Succinyl-CoA (R00727, EC 6.2.1.4). Catalysed by succinyl-CoA synthetase alpha subunit: LOC100212510; succinyl-CoA synthetase beta subunit: LOC100204599, LOC100206952.
(8) Succinate <=> Fumarate. Quinone + Succinate <=> Hydroquinone + Fumarate (R02164, EC 1.3.5.1). Catalysed by succinate dehydrogenase (ubiquinone) flavoprotein subunit: LOC100210215 (100210215); succinate dehydrogenase (ubiquinone) iron-sulfur subunit: LOC100206520 (100206520); succinate dehydrogenase (ubiquinone) cytochrome b560 subunit: LOC100215666 (100215666); succinate dehydrogenase (ubiquinone) membrane anchor subunit: LOC100205518 (100205518).
(9) Fumarate <=> (S)-Malate. (S)-Malate <=> Fumarate + H2O (R01082, EC 4.2.1.2). Catalysed by fumarate hydratase, class II: LOC100204298 (100204298).
(10) (S)-Malate <=> Oxaloacetate. (S)-Malate + NAD+ <=> Oxaloacetate + NADH + H+ (R00342, EC 1.1.1.37). Catalysed by malate dehydrogenase: LOC100208718 (100208718); malate dehydrogenase: LOC100210170 (100210170).

## Reaction sequence 2
(1) Pyruvate + Thiamin diphosphate => 2-(alpha-Hydroxyethyl)thiamine diphosphate. Pyruvate + Thiamin diphosphate <=> 2-(alpha-Hydroxyethyl)thiamine diphosphate + CO2 (R00014, EC 1.2.4.1). Catalysed by pyruvate dehydrogenase E1 component subunit alpha: LOC101234944 (101234944); pyruvate dehydrogenase E1 component subunit beta: LOC100207420 (100207420).
(2) 2-(alpha-Hydroxyethyl)thiamine diphosphate + Enzyme N6-(lipoyl)lysine <=> [Dihydrolipoyllysine-residue acetyltransferase] S-acetyldihydrolipoyllysine + Thiamin diphosphate (R03270, EC 1.2.4.1). Catalysed by pyruvate dehydrogenase E1 component subunit alpha: LOC101234944; pyruvate dehydrogenase E1 component subunit beta: LOC100207420.
(3) [Dihydrolipoyllysine-residue acetyltransferase] S-acetyldihydrolipoyllysine <=> Acetyl-CoA + Enzyme N6-(dihydrolipoyl)lysine. Acetyl-CoA + Enzyme N6-(dihydrolipoyl)lysine <=> CoA + [Dihydrolipoyllysine-residue acetyltransferase] S-acetyldihydrolipoyllysine (R02569, EC 2.3.1.12). Catalysed by pyruvate dehydrogenase E2 component (dihydrolipoyllysine-residue acetyltransferase): LOC100214734 (100214734).
Alternative to steps 1-3: Pyruvate => Acetyl-CoA. Pyruvate + CoA + NAD+ <=> Acetyl-CoA + CO2 + NADH + H+ (R00209, EC 1.2.1.104). Catalysed by pyruvate dehydrogenase E1 component subunit alpha: LOC101234944; pyruvate dehydrogenase E1 component subunit beta: LOC100207420; dihydrolipoyl dehydrogenase: LOC100203520; pyruvate dehydrogenase E2 component (dihydrolipoyllysine-residue acetyltransferase): LOC100214734.
(4) Enzyme N6-(dihydrolipoyl)lysine <=> Enzyme N6-(lipoyl)lysine. Reaction R07618 (LOC100203520), as in step 6 of reaction sequence 1.

## Further reactions
Acetyl-CoA + Oxaloacetate <=> Citrate. ATP + Citrate + CoA <=> ADP + Orthophosphate + Acetyl-CoA + Oxaloacetate (R00352, EC 2.3.3.8). Catalysed by ATP citrate (pro-S)-lyase: LOC100201862 (100201862).
Oxaloacetate => Phosphoenolpyruvate. GTP + Oxaloacetate <=> GDP + Phosphoenolpyruvate + CO2 (R00431, EC 4.1.1.32). Catalysed by phosphoenolpyruvate carboxykinase (GTP): LOC100197663 (100197663), LOC100199843 (100199843), LOC100213324 (100213324).
Oxaloacetate => Phosphoenolpyruvate. ITP + Oxaloacetate <=> IDP + Phosphoenolpyruvate + CO2 (R00726, EC 4.1.1.32). Catalysed by phosphoenolpyruvate carboxykinase (GTP): LOC100197663, LOC100199843, LOC100213324.
Pyruvate => Oxaloacetate. ATP + Pyruvate + HCO3- <=> ADP + Orthophosphate + Oxaloacetate (R00344, EC 6.4.1.1). Catalysed by pyruvate carboxylase: LOC100200393 (100200393).

## Compounds on the reference map, across all species
Pyruvate; Acetyl-CoA; 2-Oxoglutarate; Oxaloacetate; Succinate; Thiamin diphosphate; Phosphoenolpyruvate; Succinyl-CoA; Fumarate; (S)-Malate; Citrate; Isocitrate; cis-Aconitate; 2-(alpha-Hydroxyethyl)thiamine diphosphate; Oxalosuccinate; 3-Carboxy-1-hydroxypropyl-ThPP; Enzyme N6-(lipoyl)lysine; Enzyme N6-(dihydrolipoyl)lysine; [Dihydrolipoyllysine-residue succinyltransferase] S-succinyldihydrolipoyllysine; [Dihydrolipoyllysine-residue acetyltransferase] S-acetyldihydrolipoyllysine

The pathway described above: Citrate cycle (TCA cycle) - Hydra vulgaris (swiftwater hydra)
KEGG pathway hmg00020
Class: Metabolism > Carbohydrate metabolism

The citrate cycle (TCA cycle, Krebs cycle) is an important aerobic pathway for the final steps of the oxidation of carbohydrates and fatty acids. The cycle starts with acetyl-CoA, the activated form of acetate, derived from glycolysis and pyruvate oxidation for carbohydrates and from beta oxidation of fatty acids. The two-carbon acetyl group in acetyl-CoA is transferred to the four-carbon compound of oxaloacetate to form the six-carbon compound of citrate. In a series of reactions two carbons in citrate are oxidized to CO2 and the reaction pathway supplies NADH for use in the oxidative phosphorylation and other metabolic processes. The pathway also supplies important precursor metabolites including 2-oxoglutarate. At the end of the cycle the remaining four-carbon part is transformed back to oxaloacetate. According to the genome sequence data, many organisms seem to lack genes for the full cycle, but contain genes for specific segments.

## Modules complete in this genome
Citrate cycle, first carbon oxidation, oxaloacetate => 2-oxoglutarate (M00010)
Citrate cycle, second carbon oxidation, 2-oxoglutarate => oxaloacetate (M00011)
Gluconeogenesis, oxaloacetate => fructose-6P (M00003)
Citrate cycle (TCA cycle, Krebs cycle) (M00009)
Pyruvate oxidation, pyruvate => acetyl-CoA (M00307)

## Related pathways
Glycolysis / Gluconeogenesis; Ascorbate and aldarate metabolism; Fatty acid biosynthesis; Fatty acid elongation; Fatty acid degradation; Oxidative phosphorylation; Arginine biosynthesis; Alanine, aspartate and glutamate metabolism; Valine, leucine and isoleucine degradation; Tyrosine metabolism; D-Amino acid metabolism; Glyoxylate and dicarboxylate metabolism
